Lipopolysaccharide biosynthesis - Acidithiobacillus ferrianus
KEGG pathway afh00540
Organism: Acidithiobacillus ferrianus (Prokaryotes > Bacteria > other Pseudomonadota > Acidithiobacillus)
Projected from a reference pathway through KEGG orthologs, so not all of it need apply to this organism.
Only part of this genome's gene assignments is listed here.
Class: Metabolism > Glycan biosynthesis and metabolism

KDO2-lipid A biosynthesis, Raetz pathway, LpxL-LpxM type (module M00060, partly present)
(1) UDP-N-acetyl-alpha-D-glucosamine => UDP-3-O-(3-hydroxytetradecanoyl)-N-acetylglucosamine. (3R)-3-Hydroxytetradecanoyl-[acyl-carrier protein] + UDP-N-acetyl-alpha-D-glucosamine <=> Acyl-carrier protein + UDP-3-O-(3-hydroxytetradecanoyl)-N-acetylglucosamine (R04567, EC 2.3.1.129). Catalysed by UDP-N-acetylglucosamine acyltransferase: lpxA (GL267_009035).
(2) UDP-3-O-(3-hydroxytetradecanoyl)-N-acetylglucosamine => UDP-3-O-(3-hydroxytetradecanoyl)-D-glucosamine. UDP-3-O-(3-hydroxytetradecanoyl)-N-acetylglucosamine + H2O <=> UDP-3-O-(3-hydroxytetradecanoyl)-D-glucosamine + Acetate (R04587, EC 3.5.1.108). Catalysed by UDP-3-O-[3-hydroxymyristoyl] N-acetylglucosamine deacetylase: lpxC (GL267_013360).
(3) UDP-3-O-(3-hydroxytetradecanoyl)-D-glucosamine => UDP-2,3-bis(3-hydroxytetradecanoyl)glucosamine. UDP-3-O-(3-hydroxytetradecanoyl)-D-glucosamine + (3R)-3-Hydroxytetradecanoyl-[acyl-carrier protein] <=> UDP-2,3-bis(3-hydroxytetradecanoyl)glucosamine + Acyl-carrier protein (R04550, EC 2.3.1.191). Catalysed by UDP-3-O-[3-hydroxymyristoyl] glucosamine N-acyltransferase: lpxD (GL267_009045).
(4) UDP-2,3-bis(3-hydroxytetradecanoyl)glucosamine => Lipid X. Reaction R04549.
(5) UDP-2,3-bis(3-hydroxytetradecanoyl)glucosamine + Lipid X => Lipid A disaccharide. UDP-2,3-bis(3-hydroxytetradecanoyl)glucosamine + Lipid X <=> UDP + Lipid A disaccharide (R04606, EC 2.4.1.182). Catalysed by lipid-A-disaccharide synthase: lpxB (GL267_009020).
(6) Lipid A disaccharide => 2,3,2'3'-Tetrakis(3-hydroxytetradecanoyl)-D-glucosaminyl-1,6-beta-D-glucosamine 1,4'-bisphosphate. ATP + Lipid A disaccharide <=> ADP + 2,3,2'3'-Tetrakis(3-hydroxytetradecanoyl)-D-glucosaminyl-1,6-beta-D-glucosamine 1,4'-bisphosphate (R04657, EC 2.7.1.130). Catalysed by tetraacyldisaccharide 4'-kinase: lpxK (GL267_003975).
(7) 2,3,2'3'-Tetrakis(3-hydroxytetradecanoyl)-D-glucosaminyl-1,6-beta-D-glucosamine 1,4'-bisphosphate => 3-Deoxy-D-manno-octulosonyl-lipid IV(A). 2,3,2'3'-Tetrakis(3-hydroxytetradecanoyl)-D-glucosaminyl-1,6-beta-D-glucosamine 1,4'-bisphosphate + CMP-3-deoxy-D-manno-octulosonate <=> 3-Deoxy-D-manno-octulosonyl-lipid IV(A) + CMP (R04658, EC 2.4.99.12). Catalysed by 3-deoxy-D-manno-octulosonic-acid transferase: waaA (GL267_013295).
(8) 3-Deoxy-D-manno-octulosonyl-lipid IV(A) => KDO2-lipid IVA. 3-Deoxy-D-manno-octulosonyl-lipid IV(A) + CMP-3-deoxy-D-manno-octulosonate <=> KDO2-lipid IVA + CMP (R05074, EC 2.4.99.13). Catalysed by 3-deoxy-D-manno-octulosonic-acid transferase: waaA.
(9) KDO2-lipid IVA => Lauroyl-KDO2-lipid IV(A). Reaction R05146.
(10) Lauroyl-KDO2-lipid IV(A) => KDO2-lipid A. Reaction R05075.

Further reactions
3-Deoxy-D-manno-octulosonyl-lipid IV(A) + CMP-3-deoxy-D-manno-octulosonate <=> Di[3-deoxy-D-manno-octulosonyl]-lipid IV(A) + CMP (R06285, EC 2.4.99.13). Catalysed by 3-deoxy-D-manno-octulosonic-acid transferase: waaA.

Other genes on the map
waaF (GL267_014260): lipopolysaccharide heptosyltransferase II [K02843; EC 2.4.99.24]
